Organism: Tetragenococcus halophilus subsp. halophilus. Proteins placed by automatic annotation (unreviewed entries).

Sub-pathway: D-fructose 6-phosphate from N-acetylneuraminate
Step 3 of 5: N-acylglucosamine-6-phosphate 2-epimerase (EC 5.1.3.9). Genes: nanE (TEHN7118_0259, A0A2H6CR37)
  an N-acyl-D-glucosamine 6-phosphate = an N-acyl-D-mannosamine 6-phosphate [RHEA:23932]
Step 5 of 5: glucosamine-6-phosphate deaminase (EC 3.5.99.6). Genes: nagB (TEHN7118_1649, A0A2H6CV19)
  alpha-D-glucosamine 6-phosphate + H2O = beta-D-fructose 6-phosphate + NH4(+) [RHEA:12172]

Pathway: N-acetylneuraminate degradation (amino-sugar metabolism) in Tetragenococcus halophilus subsp. halophilus.
